Propanoate degradation in Vreelandella zhuhanensis

Class: Organic acid metabolism. Proteins placed by automatic annotation (unreviewed entries).

Member: aconitate hydratase (EC 4.2.1.3); 2-methylcitrate dehydratase (EC 4.2.1.79). Genes: GPM19_05990 (A0A7X3KQD4)
  citrate = D-threo-isocitrate [RHEA:10336]
  (2S,3S)-2-methylcitrate = 2-methyl-cis-aconitate + H2O [RHEA:17725]
Member: aconitate hydratase (EC 4.2.1.3); 2-methylisocitrate dehydratase (EC 4.2.1.99). Genes: acnB (GPM19_00125, A0A7X3KNR4)
  citrate = D-threo-isocitrate [RHEA:10336]
  (2S,3R)-3-hydroxybutane-1,2,3-tricarboxylate = 2-methyl-cis-aconitate + H2O [RHEA:17941]
Member: methylisocitrate lyase (EC 4.1.3.30). Genes: prpB (GPM19_05970, A0A7X3H076)
  (2S,3R)-3-hydroxybutane-1,2,3-tricarboxylate = pyruvate + succinate [RHEA:16809]
